Organism: Physcomitrium patens
Source: MapMan bin assignment (PLAZA 5.0)

Genes assigned to this bin (1):
- LOC112288669 (deoxyhypusine hydroxylase-B)

MapMan bin: Protein biosynthesis > translation elongation > eEF5 poly-P/G elongation factor activity > regulatory eEF5 hypusination > deoxyhypusine hydroxylase
Identifier: 17.5.3.2.2
Parent bin: Protein biosynthesis > translation elongation > eEF5 poly-P/G elongation factor activity > regulatory eEF5 hypusination
